Butanoate metabolism - Mongoliitalea daihaiensis
KEGG pathway mda00650
Organism: Mongoliitalea daihaiensis (Prokaryotes > Bacteria > Bacteroidota > Mongoliitalea)
Derived from the reference map by orthology, which does not show that the pathway is active here.
Class: Metabolism > Carbohydrate metabolism

[Ketone body biosynthesis, acetyl-CoA => acetoacetate/3-hydroxybutyrate/acetone (module M00088, partly present)]
(1) Acetyl-CoA <=> Acetoacetyl-CoA. 2 Acetyl-CoA <=> CoA + Acetoacetyl-CoA (R00238, EC 2.3.1.9). Catalysed by acetyl-CoA C-acetyltransferase: IPZ59_13945.
(2) Acetoacetyl-CoA + Acetyl-CoA => (S)-3-Hydroxy-3-methylglutaryl-CoA. Reaction R01978. No gene is listed for this step.
(3) (S)-3-Hydroxy-3-methylglutaryl-CoA => Acetoacetate + Acetyl-CoA. (S)-3-Hydroxy-3-methylglutaryl-CoA <=> Acetyl-CoA + Acetoacetate (R01360, EC 4.1.3.4). Catalysed by hydroxymethylglutaryl-CoA lyase: IPZ59_16700.
(4) Acetoacetate <=> (R)-3-Hydroxybutanoate. (R)-3-Hydroxybutanoate + NAD+ <=> Acetoacetate + NADH + H+ (R01361, EC 1.1.1.30). Catalysed by 3-hydroxybutyrate dehydrogenase: IPZ59_17400.
(5) From the product of step 3: Acetoacetate => Acetone. Reaction R01366. No gene is listed for this step.

[Further reactions]
Succinate semialdehyde => Succinate. Succinate semialdehyde + NAD+ + H2O <=> Succinate + NADH + H+ (R00713, EC 1.2.1.16). Catalysed by succinate-semialdehyde dehydrogenase / glutarate-semialdehyde dehydrogenase: IPZ59_19515.
Succinate semialdehyde => Succinate. Succinate semialdehyde + NADP+ + H2O <=> Succinate + NADPH + H+ (R00714, EC 1.2.1.16, 1.2.1.79). Catalysed by succinate-semialdehyde dehydrogenase / glutarate-semialdehyde dehydrogenase: IPZ59_19515.
Acetoacetate <=> Acetoacetyl-CoA. Succinyl-CoA + Acetoacetate <=> Succinate + Acetoacetyl-CoA (R00410, EC 2.8.3.5). Catalysed by 3-oxoacid CoA-transferase subunit A: IPZ59_11640; 3-oxoacid CoA-transferase subunit B: IPZ59_11635.
Succinate <=> Fumarate. Quinone + Succinate <=> Hydroquinone + Fumarate (R02164, EC 1.3.5.1). Catalysed by succinate dehydrogenase flavoprotein subunit: IPZ59_00720, IPZ59_11870; succinate dehydrogenase iron-sulfur subunit: IPZ59_00715, IPZ59_11865; succinate dehydrogenase cytochrome b subunit: IPZ59_00725.
Pyruvate => Acetyl-CoA. Acetyl-CoA + Formate <=> CoA + Pyruvate (R00212, EC 2.3.1.54). Catalysed by formate C-acetyltransferase: pflB (IPZ59_18935).
Pyruvate => (S)-2-Acetolactate. (S)-2-Acetolactate + CO2 <=> 2 Pyruvate (R00226, EC 2.2.1.6). Catalysed by acetolactate synthase I/II/III large subunit: ilvB (IPZ59_02430), IPZ59_17040; acetolactate synthase I/III small subunit: ilvN (IPZ59_02425).
Crotonoyl-CoA <=> (S)-3-Hydroxybutanoyl-CoA. (S)-3-Hydroxybutanoyl-CoA <=> Crotonoyl-CoA + H2O (R03026, EC 4.2.1.150). Catalysed by short-chain-enoyl-CoA hydratase: IPZ59_10745.
(S)-3-Hydroxybutanoyl-CoA <=> Acetoacetyl-CoA. (S)-3-Hydroxybutanoyl-CoA + NAD+ <=> Acetoacetyl-CoA + NADH + H+ (R01975, EC 1.1.1.35). Catalysed by 3-hydroxyacyl-CoA dehydrogenase: IPZ59_04760.
(S)-3-Hydroxybutanoyl-CoA <=> Acetoacetyl-CoA. (S)-3-Hydroxybutanoyl-CoA + NADP+ <=> Acetoacetyl-CoA + NADPH + H+ (R01976, EC 1.1.1.157). Catalysed by 3-hydroxybutyryl-CoA dehydrogenase: IPZ59_13750, IPZ59_15790.
2-Hydroxyglutarate <=> 2-Hydroxyglutaryl-CoA. Acetyl-CoA + 2-Hydroxyglutarate <=> Acetate + 2-Hydroxyglutaryl-CoA (R04000, EC 2.8.3.12). Catalysed by glutaconate CoA-transferase, subunit A: IPZ59_19465; glutaconate CoA-transferase, subunit B: IPZ59_19460.
